Urea cycle in Habropoda laboriosa

Class: Nitrogen metabolism. Proteins placed by automatic annotation (unreviewed entries).

Sub-pathway: (N(omega)-L-arginino)succinate from L-aspartate and L-citrulline
Step 1 of 1: argininosuccinate synthase (EC 6.3.4.5). Genes: WH47_07850 (A0A0L7QPD2)
  L-citrulline + L-aspartate + ATP = 2-(N(omega)-L-arginino)succinate + AMP + diphosphate + H(+) [RHEA:10932]
